# renal cell carcinoma pathway

Organism: Canis lupus familiaris
Source: Rat Genome Database Pathway Ontology annotations
Evidence codes: ISO sequence orthology

Renal cell cancer, although representing a small percentage of human neoplasms, has one of the highest rates of mortality amongst genitourinary cancers. Several mutated genes and associated altered pathways have been implicated in the condition but many more remain to be elucidated.

Genes annotated directly (8):
- FH (fumarate hydratase): ISO PMID:17211469
- KDM5C (lysine demethylase 5C): ISO PMID:21654818
- KDM6A (lysine demethylase 6A): ISO PMID:21654818
- PBRM1 (polybromo 1): ISO PMID:21654818
- SDHB (succinate dehydrogenase complex iron sulfur subunit B): ISO PMID:21771581
- SDHD (succinate dehydrogenase complex subunit D): ISO PMID:21771581
- SETD2 (SET domain containing 2, histone lysine methyltransferase): ISO PMID:21654818
- VHL (von Hippel-Lindau tumor suppressor): ISO PMID:22035299

Identifier: PW:0001017
Synonyms: adenocarcinoma of kidney pathway; hypernephroma pathway; RCC pathway; renal cell cancer pathway
Parent terms: is a urogenital cancer pathway
